Fatty acid biosynthesis in Alcanivorax hongdengensis A-11-3

Class: Lipid metabolism. Proteins placed by automatic annotation (unreviewed entries).

Member: enoyl-[acyl-carrier-protein] reductase (NADH) (EC 1.3.1.9). Genes: A11A3_06665 (L0WDM6)
  a 2,3-saturated acyl-[ACP] + NAD(+) = a (2E)-enoyl-[ACP] + NADH + H(+) [RHEA:10240]
Member: 3-hydroxyacyl-[acyl-carrier-protein] dehydratase (EC 4.2.1.59); trans-2-decenoyl-[acyl-carrier-protein] isomerase (EC 5.3.3.14). Genes: fabA (A11A3_11217, L0WAZ9)
  a (3R)-hydroxyacyl-[ACP] = a (2E)-enoyl-[ACP] + H2O [RHEA:13097]
  (3R)-hydroxydecanoyl-[ACP] = (2E)-decenoyl-[ACP] + H2O [RHEA:41860]
  (2E)-decenoyl-[ACP] = (3Z)-decenoyl-[ACP] [RHEA:23568]
Member: 3-oxoacyl-[acyl-carrier-protein] reductase (EC 1.1.1.100). Genes: A11A3_04475 (L0WH86)
  a (3R)-hydroxyacyl-[ACP] + NADP(+) = a 3-oxoacyl-[ACP] + NADPH + H(+) [RHEA:17397]
Member: beta-ketoacyl-[acyl-carrier-protein] synthase I (EC 2.3.1.41). Genes: A11A3_11222 (L0WAB1)
  a fatty acyl-[ACP] + malonyl-[ACP] + H(+) = a 3-oxoacyl-[ACP] + holo-[ACP] + CO2 [RHEA:22836]
  (3Z)-decenoyl-[ACP] + malonyl-[ACP] + H(+) = 3-oxo-(5Z)-dodecenoyl-[ACP] + holo-[ACP] + CO2 [RHEA:54940]
Member: beta-ketoacyl-[acyl-carrier-protein] synthase I (EC 2.3.1.41); beta-ketoacyl-[acyl-carrier-protein] synthase II (EC 2.3.1.179). Genes: A11A3_04465 (L0WEE0)
  a fatty acyl-[ACP] + malonyl-[ACP] + H(+) = a 3-oxoacyl-[ACP] + holo-[ACP] + CO2 [RHEA:22836]
  (9Z)-hexadecenoyl-[ACP] + malonyl-[ACP] + H(+) = 3-oxo-(11Z)-octadecenoyl-[ACP] + holo-[ACP] + CO2 [RHEA:55040]
Other members. Genes: A11A3_16500 (L0W9V7), acpP (A11A3_04470, L0WEQ1)
